A KEGG organism pathway
Organism: Chelativorans sp. AA-79 (Prokaryotes > Bacteria > Alphaproteobacteria > Chelativorans)
The steps and any description are KEGG's general ones. This genome's genes are matched to them by orthology.

## Reactions
Vanillate => 3,4-Dihydroxybenzoate. Vanillate + Tetrahydrofolate <=> 3,4-Dihydroxybenzoate + 5-Methyltetrahydrofolate (R10136, EC 2.1.1.341). Catalysed by vanillate/3-O-methylgallate O-demethylase: PVE73_01565, PVE73_05425.
Phenol => Catechol. Phenol + Oxygen + NADPH + H+ <=> Catechol + NADP+ + H2O (R00815, EC 1.14.13.7). Catalysed by phenol 2-monooxygenase (NADPH): PVE73_08095.
Phenol => 4-Hydroxybenzoate. 4-Hydroxybenzoate <=> Phenol + CO2 (R01238, EC 4.1.1.61). Catalysed by flavin prenyltransferase: PVE73_21295.
Crotonoyl-CoA => (S)-3-Hydroxybutanoyl-CoA. (S)-3-Hydroxybutanoyl-CoA <=> Crotonoyl-CoA + H2O (R03026, EC 4.2.1.17). Catalysed by enoyl-CoA hydratase: PVE73_25860.
Benzamide => Benzoate. Benzamide + H2O <=> Benzoate + Ammonia (R05590, EC 3.5.1.4). Catalysed by amidase: PVE73_05345, PVE73_21575.
Syringic acid => 3-O-Methylgallate. Syringic acid + Tetrahydrofolate <=> 3-O-Methylgallate + 5-Methyltetrahydrofolate (R09270, EC 2.1.1.-). Catalysed by syringate O-demethylase: PVE73_06120.
2-Pyrone-4,6-dicarboxylate => (1E)-4-Oxobut-1-ene-1,2,4-tricarboxylate. 2-Pyrone-4,6-dicarboxylate + H2O <=> (1E)-4-Oxobut-1-ene-1,2,4-tricarboxylate (R04277, EC 3.1.1.57). Catalysed by 2-pyrone-4,6-dicarboxylate lactonase: PVE73_08355.
3-O-Methylgallate => Gallate. 3-O-Methylgallate + Tetrahydrofolate <=> Gallate + 5-Methyltetrahydrofolate (R09271, EC 2.1.1.341). Catalysed by vanillate/3-O-methylgallate O-demethylase: PVE73_01565, PVE73_05425.

## Compounds on the reference map, across all species
Catechol; Anthranilate; Phenol; 4-Hydroxybenzoate; Benzoate; 2,3-Dihydroxybenzoate; 3,4-Dihydroxybenzoate; Benzaldehyde; Aniline; p-Benzoquinone; Benzoyl-CoA; Hydroquinone; 4-Aminobenzoate; 3-Hydroxyanthranilate; 4-Hydroxybenzaldehyde; 4-Hydroxy-3-methoxy-benzaldehyde; 4-Nitrophenol; Crotonoyl-CoA; 1,2,3-Trihydroxybenzene; (S)-3-Hydroxybutanoyl-CoA; Gallate; o-Methoxyphenol; (R)-Mandelate; (S)-Mandelate; 2-Aminophenol; alpha-Oxo-benzeneacetic acid; Phloroglucinol; 2-Maleylacetate; 4-Nitrocatechol; Anthraniloyl-CoA; 4-Hydroxyaniline; Hydroxylaminobenzene; Phenolic phosphate; Benzene-1,2,4-triol; 4-Hydroxybenzoyl-CoA; (S)-4-Hydroxymandelate; 4-Nitrophenyl phosphate; 4-Hydroxyphenylglyoxylate; 2-Pyrone-4,6-dicarboxylate; 2-Aminomuconate semialdehyde; (1E)-4-Oxobut-1-ene-1,2,4-tricarboxylate; 4-Carboxy-2-hydroxymuconate semialdehyde; 2-Amino-5-oxocyclohex-1-enecarbonyl-CoA; 3-O-Methylgallate; Benzoyl phosphate; Vanillyl alcohol; 4-Aminobenzenesulfonate; Terephthalate; Parathion; Aminoparathion; Paraoxon; Diethylthiophosphoric acid; Diethylphosphoric acid; Vanillate; 4-Carboxy-4'-sulfoazobenzene; 4-Sulfocatechol; 3-Sulfomuconate; 4-Sulfolactone; Dihydrophloroglucinol; Nitrobenzene; Nitrosobenzene; 2-Hydroxy-1,4-benzoquinone; (R)-Mandelamide; 1,4-Cyclohexanedione; Benzonitrile; Benzamide; Syringic acid; 3-Nitrophenol; 3-Hydroxyaminophenol; Aminohydroquinone; Phenylboronic acid; o-Nitrobenzoate; o-Hydroxylaminobenzoate; Cyclopropanecarboxylate; Cyclopropanecarboxyl-CoA; 3-Hydroxy-5-oxohexanoate; 3-Hydroxy-5-oxohexanoyl-CoA; Thiobenzamide; Thiobenzamide S-oxide; Thiobenzamide S,S-dioxide; 5-Carboxyvanillic acid; 4-Carboxy-2-hydroxy-6-methoxy-6-oxohexa-2,4-dienoate; 5,5'-Dehydrodivanillate; 2,2',3-Trihydroxy-3'-methoxy-5,5'-dicarboxybiphenyl; 4-[2-(5-Carboxy-2-hydroxy-3-methoxyphenyl)-2-oxoethylidene]-2-hydroxy-2-pentenedioate; 4-Aminocatechol

This pathway is Aminobenzoate degradation - Chelativorans sp. AA-79.
KEGG pathway chea00627
Class: Metabolism > Xenobiotics biodegradation and metabolism

## Related pathways
Benzoate degradation; Tryptophan metabolism
